A KEGG organism pathway
Organism: Vibrio japonicus (Prokaryotes > Bacteria > other Gammaproteobacteria > Vibrio)
Projected from a reference pathway through KEGG orthologs, so not all of it need apply to this organism.

[Reactions]
- sn-Glycerol 3-phosphate => 1-Acyl-sn-glycerol 3-phosphate. sn-Glycerol 3-phosphate + Acyl-CoA <=> 1-Acyl-sn-glycerol 3-phosphate + CoA (R00851, EC 2.3.1.15). Catalysed by glycerol-3-phosphate O-acyltransferase: plsB (NP165_00690).
- 1-Acyl-sn-glycerol 3-phosphate => Phosphatidate. Phosphatidate + CoA <=> 1-Acyl-sn-glycerol 3-phosphate + Acyl-CoA (R02241, EC 2.3.1.51). Catalysed by 1-acyl-sn-glycerol-3-phosphate acyltransferase: NP165_11575.
- Glycerol => sn-Glycerol 3-phosphate. ATP + Glycerol <=> ADP + sn-Glycerol 3-phosphate (R00847, EC 2.7.1.30). Catalysed by glycerol kinase: glpK (NP165_10150).
- Acyl phosphate + sn-Glycerol 3-phosphate => 1-Acyl-sn-glycerol 3-phosphate. Acyl phosphate + sn-Glycerol 3-phosphate <=> 1-Acyl-sn-glycerol 3-phosphate + Orthophosphate (R12241, EC 2.3.1.275). Catalysed by acyl phosphate:glycerol-3-phosphate acyltransferase: plsY (NP165_11105).
- 1,2-Diacyl-sn-glycerol => Phosphatidate. ATP + 1,2-Diacyl-sn-glycerol <=> ADP + Phosphatidate (R02240, EC 2.7.1.107). Catalysed by diacylglycerol kinase (ATP): NP165_00695, NP165_19665.
- Digalactosyl-diacylglycerol => 1,2-Diacyl-3-beta-D-galactosyl-sn-glycerol. Digalactosyl-diacylglycerol + H2O <=> 1,2-Diacyl-3-beta-D-galactosyl-sn-glycerol + D-Galactose (R04470, EC 3.2.1.22). Catalysed by alpha-galactosidase: NP165_14780.
- D-Glyceraldehyde <=> D-Glycerate. D-Glyceraldehyde + NAD+ + H2O <=> D-Glycerate + NADH + H+ (R01752, EC 1.2.1.3). Catalysed by aldehyde dehydrogenase (NAD+): NP165_19630.
- D-Glycerate => 2-Phospho-D-glycerate. D-Glycerate + ATP <=> 2-Phospho-D-glycerate + ADP (R08572, EC 2.7.1.165). Catalysed by glycerate 2-kinase: NP165_10840.
- Acyl-[acyl-carrier protein] => Acyl phosphate. Acyl-[acyl-carrier protein] + Orthophosphate <=> Acyl phosphate + Acyl-carrier protein (R12240, EC 2.3.1.274). Catalysed by phosphate acyltransferase: plsX (NP165_04600).

The pathway described above: Glycerolipid metabolism - Vibrio japonicus
KEGG pathway vjp00561
Class: Metabolism > Lipid metabolism
